Malonyl-CoA biosynthesis in Streptococcus salivarius K12

Class: Lipid metabolism. Proteins placed by automatic annotation (unreviewed entries).

Sub-pathway: malonyl-CoA from acetyl-CoA
Step 1 of 1: biotin carboxylase (EC 6.3.4.14). Genes: RSSL_00314 (J7TH32)
  N(6)-biotinyl-L-lysyl-[protein] + hydrogencarbonate + ATP = N(6)-carboxybiotinyl-L-lysyl-[protein] + ADP + phosphate + H(+) [RHEA:13501]
Step 1 of 1: acetyl-CoA carboxytransferase (EC 2.1.3.15). Genes: accD (RSSL_00313, J7SIA3), accA (RSSL_00312, J7TWK0)
  N(6)-carboxybiotinyl-L-lysyl-[protein] + acetyl-CoA = N(6)-biotinyl-L-lysyl-[protein] + malonyl-CoA [RHEA:54728]
